phytochromobilin biosynthesis

Organism: Camellia sinensis
Source: TeaCyc enzyme list, placed on PMN pathways by enzyme name (computationally predicted pathway/genome database)

Identifier: PWY-7170
Pathway class: Cofactor, Carrier, and Vitamin Biosynthesis
Linked pathways: protoheme -> heme b biosynthesis I (aerobic)
Evidence in the reference record: experimental
References: PMID 16428602

Summary (from the reference record of this pathway):
Phytochromes are photoreceptors that respond to red and far-red light in photosynthetic organisms. Phytochromes are dimeric proteins with each monomer covalently attached with a bilin chromophore [PMID 16387836, 20534495]. The plant bilin chromophore (3E)-phytochromobilin is synthesized from heme in the chloroplast. The assembly of phytochrome occurs in the cytoplasm. The committed step in phytochromobilin biosynthesis is catalyzed by heme oxygenase (HO). Although HOs with other regiospecificities were known from bacteria and insects, the Arabidopsis HOs were shown to only produce biliverdin (BV) IXalpha isomer from heme [PMID 19860740]. BV is subsequently reduced in plants to (3Z)- and (3E)-phytochromobilin [PMID 7744741]. It's not clear whether the isomerization of (3Z) to (3E)-phytochromobilin is enzyme catalyzed or spontaneous. Different BV reductases with unique double bond specificities found in different organisms divert BV to distinct end products, such as bilirubin in mammals, phycocyanobilin and phycoerythrobilin in cyanobacteria and red algae, and phytochromobilin in plants and green algae [PMID 11283349].

Reactions in order:
1. protoheme + 3 dioxygen + 6 reduced ferredoxin [iron-sulfur] cluster + 8 H+ => biliverdin-IX-α + Fe2+ + carbon monoxide + 6 oxidized ferredoxin [iron-sulfur] cluster + 3 H2O (EC 1.14.15.20; RXN-17523)
   enzyme: heme oxygenase, encoded by CSS0000206, CSS0000614, CSS0006484
2. biliverdin-IX-α + 2 reduced ferredoxin [iron-sulfur] cluster + 2 H+ => (3Z)-phytochromobilin + 2 oxidized ferredoxin [iron-sulfur] cluster (EC 1.3.7.4; 1.3.7.4-RXN)
   enzyme: phytochromobilin:ferredoxin oxidoreductase, encoded by CSS0042266, CSS0034758
3. (3Z)-phytochromobilin => (3E)-phytochromobilin (EC 5.2.1; RXN-13968)
   no enzyme is linked to this step in the database

Genes (5): CSS0000206, CSS0000614, CSS0006484, CSS0042266, CSS0034758
